palmitate biosynthesis III

Organism: Sphagnum fallax
Source: SfallaxCyc enzyme list, placed on PMN pathways by enzyme name (computationally predicted pathway/genome database)

Identifier: PWY-8279
Pathway class: Palmitate Biosynthesis
Linked pathways: an acetoacetyl-[acp] -> fatty acid biosynthesis initiation I
Evidence in the reference record: computational

Reaction steps:
1. an acetoacetyl-[acp] + NADPH + H+ => a (3R)-3-hydroxybutanoyl-[acp] + NADP+ (EC 1.1.1.100; RXN-9514)
   no enzyme is linked to this step in the database
2. a (3R)-3-hydroxybutanoyl-[acp] => H2O + a (2E)-but-2-enoyl-[acp] (EC 4.2.1.59; 4.2.1.58-RXN)
   no enzyme is linked to this step in the database
3. a (2E)-but-2-enoyl-[acp] + NADPH + H+ => a butanoyl-[acp] + NADP+ (EC 1.3.1.39, 1.3.1.10; RXN-9515)
   no enzyme is linked to this step in the database
4. a butanoyl-[acp] + a malonyl-[acp] + H+ => a 3-oxohexanoyl-[acp] + CO2 + a soluble [acyl-carrier protein] (EC 2.3.1.179, 2.3.1.41; RXN-9516)
   no enzyme is linked to this step in the database
5. a 3-oxohexanoyl-[acp] + NADPH + H+ => a (3R)-3-hydroxyhexanoyl-[acp] + NADP+ (EC 1.1.1.100; RXN-9518)
   no enzyme is linked to this step in the database
6. a (3R)-3-hydroxyhexanoyl-[acp] => a (2E)-hex-2-enoyl-[acp] + H2O (EC 4.2.1.59; RXN-9520)
   no enzyme is linked to this step in the database
7. a (2E)-hex-2-enoyl-[acp] + NADPH + H+ => a hexanoyl-[acp] + NADP+ (EC 1.3.1.39, 1.3.1.10; RXN-9521)
   no enzyme is linked to this step in the database
8. a hexanoyl-[acp] + a malonyl-[acp] + H+ => a 3-oxooctanoyl-[acp] + CO2 + a soluble [acyl-carrier protein] (EC 2.3.1.179, 2.3.1.41; RXN-9523)
   no enzyme is linked to this step in the database
9. a 3-oxooctanoyl-[acp] + NADPH + H+ => a (3R)-3-hydroxyoctanoyl-[acp] + NADP+ (EC 1.1.1.100; RXN-9524)
   no enzyme is linked to this step in the database
10. a (3R)-3-hydroxyoctanoyl-[acp] => a (2E)-oct-2-enoyl-[acp] + H2O (EC 4.2.1.59; 4.2.1.59-RXN)
   no enzyme is linked to this step in the database
11. a (2E)-oct-2-enoyl-[acp] + NADPH + H+ => an octanoyl-[acp] + NADP+ (EC 1.3.1.39, 1.3.1.10; RXN-9526)
   no enzyme is linked to this step in the database
12. an octanoyl-[acp] + a malonyl-[acp] + H+ => a 3-oxodecanoyl-[acp] + CO2 + a soluble [acyl-carrier protein] (EC 2.3.1.179, 2.3.1.41; RXN-9527)
   no enzyme is linked to this step in the database
13. a 3-oxodecanoyl-[acp] + NADPH + H+ => a (3R)-3-hydroxydecanoyl-[acp] + NADP+ (EC 1.1.1.100; RXN-9528)
   no enzyme is linked to this step in the database
14. a (3R)-3-hydroxydecanoyl-[acp] => a (2E)-dec-2-enoyl-[acp] + H2O (EC 4.2.1.59; RXN-9655)
   no enzyme is linked to this step in the database
15. a (2E)-dec-2-enoyl-[acp] + NADPH + H+ => a decanoyl-[acp] + NADP+ (EC 1.3.1.104, 1.3.1.10, 1.3.1.39; RXN-9530)
   no enzyme is linked to this step in the database
16. a decanoyl-[acp] + a malonyl-[acp] + H+ => a 3-oxododecanoyl-[acp] + CO2 + a soluble [acyl-carrier protein] (EC 2.3.1.179, 2.3.1.41; RXN-9531)
   no enzyme is linked to this step in the database
17. a 3-oxododecanoyl-[acp] + NADPH + H+ => a (3R)-3-hydroxydodecanoyl-[acp] + NADP+ (EC 1.1.1.100; RXN-9532)
   no enzyme is linked to this step in the database
18. a (3R)-3-hydroxydodecanoyl-[acp] => a (2E)-dodec-2-enoyl-[acp] + H2O (EC 4.2.1.59; RXN-9533)
   no enzyme is linked to this step in the database
19. a (2E)-dodec-2-enoyl-[acp] + NADPH + H+ => a dodecanoyl-[acp] + NADP+ (EC 1.3.1.104, 1.3.1.10, 1.3.1.39; RXN-9534)
   no enzyme is linked to this step in the database
20. a dodecanoyl-[acp] + a malonyl-[acp] + H+ => a 3-oxotetradecanoyl-[acp] + CO2 + a soluble [acyl-carrier protein] (EC 2.3.1.41, 2.3.1.179; RXN-9535)
   no enzyme is linked to this step in the database
21. a 3-oxotetradecanoyl-[acp] + NADPH + H+ => a (3R)-3-hydroxytetradecanoyl-[acp] + NADP+ (EC 1.1.1.100; RXN-9536)
   no enzyme is linked to this step in the database
22. a (3R)-3-hydroxytetradecanoyl-[acp] => a (2E)-tetradec-2-enoyl-[acp] + H2O (EC 4.2.1.59; RXN-9537)
   no enzyme is linked to this step in the database
23. a (2E)-tetradec-2-enoyl-[acp] + NADPH + H+ => a myristoyl-[acp] + NADP+ (EC 1.3.1.104, 1.3.1.10, 1.3.1.39; RXN-9538)
   no enzyme is linked to this step in the database
24. a myristoyl-[acp] + a malonyl-[acp] + H+ => a 3-oxohexadecanoyl-[acp] + CO2 + a soluble [acyl-carrier protein] (EC 2.3.1.179, 2.3.1.41; RXN-9539)
   no enzyme is linked to this step in the database
25. a 3-oxohexadecanoyl-[acp] + NADPH + H+ => a (3R)-3-hydroxyhexadecanoyl-[acp] + NADP+ (EC 1.1.1.100; RXN-9540)
   no enzyme is linked to this step in the database
26. a (3R)-3-hydroxyhexadecanoyl-[acp] => H2O + a (2E)-hexadec-2-enoyl-[acp] (EC 4.2.1.59; 4.2.1.61-RXN)
   no enzyme is linked to this step in the database
27. a (2E)-hexadec-2-enoyl-[acp] + NADPH + H+ => a palmitoyl-[acp] + NADP+ (EC 1.3.1.104, 1.3.1.10, 1.3.1.39; RXN-9542)
   no enzyme is linked to this step in the database
28. a palmitoyl-[acp] + H2O => palmitate + a soluble [acyl-carrier protein] + H+ (EC 3.1.2.14; RXN-9549)
   no enzyme is linked to this step in the database
29. palmitate + coenzyme A + ATP => palmitoyl-CoA + diphosphate + AMP (EC 6.2.1.3; RXN-9623)
   enzyme: palmitate-CoA ligase, encoded by Sphfalx06G106800, Sphfalx01G066100, Sphfalx01G066600, Sphfalx01G198800, Sphfalx02G126200, Sphfalx10G040900, Sphfalx10G065100, Sphfalx04G035900, Sphfalx04G082000, Sphfalx12G090800

Genes (10): Sphfalx06G106800, Sphfalx01G066100, Sphfalx01G066600, Sphfalx01G198800, Sphfalx02G126200, Sphfalx10G040900, Sphfalx10G065100, Sphfalx04G035900, Sphfalx04G082000, Sphfalx12G090800
